Pyruvate fermentation in Cryobacterium fucosi

Class: Fermentation. Proteins placed by automatic annotation (unreviewed entries).

Sub-pathway: formate from pyruvate
Step 1 of 1: formate C-acetyltransferase (EC 2.3.1.54). Genes: pflB (E3T48_02505, A0A4R9BEQ3)
  formate + acetyl-CoA = pyruvate + CoA [RHEA:11844]
